IMP biosynthesis via de novo pathway in Mesorhizobium metallidurans STM 2683

Class: Purine metabolism. Proteins placed by automatic annotation (unreviewed entries).

Sub-pathway: IMP from 5-formamido-1-(5-phospho-D-ribosyl)imidazole-4-carboxamide
Step 1 of 1: IMP cyclohydrolase (EC 3.5.4.10); phosphoribosylaminoimidazolecarboxamide formyltransferase (EC 2.1.2.3). Genes: purH (MESS2_1340056, M5EKH8)
  IMP + H2O = 5-formamido-1-(5-phospho-D-ribosyl)imidazole-4-carboxamide [RHEA:18445]
  (6R)-10-formyltetrahydrofolate + 5-amino-1-(5-phospho-beta-D-ribosyl)imidazole-4-carboxamide = 5-formamido-1-(5-phospho-D-ribosyl)imidazole-4-carboxamide + (6S)-5,6,7,8-tetrahydrofolate [RHEA:22192]

Sub-pathway: N(1)-(5-phospho-D-ribosyl)glycinamide from 5-phospho-alpha-D-ribose 1-diphosphate
Step 1 of 2: amidophosphoribosyltransferase (EC 2.4.2.14). Genes: purF (MESS2_210014, M5EPE5)
  5-phospho-beta-D-ribosylamine + L-glutamate + diphosphate = 5-phospho-alpha-D-ribose 1-diphosphate + L-glutamine + H2O [RHEA:14905]
Step 2 of 2: phosphoribosylamine--glycine ligase (EC 6.3.4.13). Genes: purD (MESS2_110022, M5EGU5)
  5-phospho-beta-D-ribosylamine + glycine + ATP = N(1)-(5-phospho-beta-D-ribosyl)glycinamide + ADP + phosphate + H(+) [RHEA:17453]

Sub-pathway: N(2)-formyl-N(1)-(5-phospho-D-ribosyl)glycinamide from N(1)-(5-phospho-D-ribosyl)glycinamide (10-formyl THF route)
Step 1 of 1: phosphoribosylglycinamide formyltransferase 1 (EC 2.1.2.2). Genes: purN (MESS2_250007, M5EPP5)
  N(1)-(5-phospho-beta-D-ribosyl)glycinamide + (6R)-10-formyltetrahydrofolate = N(2)-formyl-N(1)-(5-phospho-beta-D-ribosyl)glycinamide + (6S)-5,6,7,8-tetrahydrofolate + H(+) [RHEA:15053]

Sub-pathway: 5-amino-1-(5-phospho-D-ribosyl)imidazole from N(2)-formyl-N(1)-(5-phospho-D-ribosyl)glycinamide
Step 1 of 2: phosphoribosylformylglycinamidine synthase (EC 6.3.5.3). Genes: purS (MESS2_330031, M5EQG1), purL (MESS2_330022, M5ER43)
  N(2)-formyl-N(1)-(5-phospho-beta-D-ribosyl)glycinamide + L-glutamine + ATP + H2O = 2-formamido-N(1)-(5-O-phospho-beta-D-ribosyl)acetamidine + L-glutamate + ADP + phosphate + H(+) [RHEA:17129]
Step 1 of 2: phosphoribosylformylglycinamidine synthase (EC 6.3.5.3); glutaminase (EC 3.5.1.2). Genes: purQ (MESS2_330030, M5F3X7)
  N(2)-formyl-N(1)-(5-phospho-beta-D-ribosyl)glycinamide + L-glutamine + ATP + H2O = 2-formamido-N(1)-(5-O-phospho-beta-D-ribosyl)acetamidine + L-glutamate + ADP + phosphate + H(+) [RHEA:17129]
  L-glutamine + H2O = L-glutamate + NH4(+) [RHEA:15889]
Step 2 of 2: phosphoribosylformylglycinamidine cyclo-ligase (EC 6.3.3.1). Genes: purM (MESS2_250008, M5EMX3)
  2-formamido-N(1)-(5-O-phospho-beta-D-ribosyl)acetamidine + ATP = 5-amino-1-(5-phospho-beta-D-ribosyl)imidazole + ADP + phosphate + H(+) [RHEA:23032]

Sub-pathway: 5-amino-1-(5-phospho-D-ribosyl)imidazole-4-carboxylate from 5-amino-1-(5-phospho-D-ribosyl)imidazole (N5-CAIR route)
Step 1 of 2: 5-(carboxyamino)imidazole ribonucleotide synthase (EC 6.3.4.18). Genes: purK (MESS2_1440034, M5EKQ3)
  5-amino-1-(5-phospho-beta-D-ribosyl)imidazole + hydrogencarbonate + ATP = 5-carboxyamino-1-(5-phospho-D-ribosyl)imidazole + ADP + phosphate + 2 H(+) [RHEA:19317]
Step 2 of 2: 5-(carboxyamino)imidazole ribonucleotide mutase (EC 5.4.99.18). Genes: purE (MESS2_1440035, M5EL47)
  5-carboxyamino-1-(5-phospho-D-ribosyl)imidazole + H(+) = 5-amino-1-(5-phospho-D-ribosyl)imidazole-4-carboxylate [RHEA:13193]

Sub-pathway: 5-amino-1-(5-phospho-D-ribosyl)imidazole-4-carboxamide from 5-amino-1-(5-phospho-D-ribosyl)imidazole-4-carboxylate
Step 1 of 2: phosphoribosylaminoimidazolesuccinocarboxamide synthase (EC 6.3.2.6). Genes: purC (MESS2_330032, M5ER53)
  5-amino-1-(5-phospho-D-ribosyl)imidazole-4-carboxylate + L-aspartate + ATP = (2S)-2-[5-amino-1-(5-phospho-beta-D-ribosyl)imidazole-4-carboxamido]succinate + ADP + phosphate + 2 H(+) [RHEA:22628]
Step 2 of 2: adenylosuccinate lyase (EC 4.3.2.2). Genes: purB (MESS2_330038, M5EP92)
  (2S)-2-[5-amino-1-(5-phospho-beta-D-ribosyl)imidazole-4-carboxamido]succinate = 5-amino-1-(5-phospho-beta-D-ribosyl)imidazole-4-carboxamide + fumarate [RHEA:23920]
  N(6)-(1,2-dicarboxyethyl)-AMP = fumarate + AMP [RHEA:16853]
